# RNA processing > pre-RNA splicing > spliceosome assembly and disassembly > RNA helicase activities > RNA helicase (Brr2)

Organism: Spirodela polyrhiza
Source: MapMan bin assignment (MapMan store resource 545)

Genes assigned to this bin (2):
- spipo2g0086500
- spipo12g0040800

Identifier: 16.1.5.1.3
Parent bin: RNA processing > pre-RNA splicing > spliceosome assembly and disassembly > RNA helicase activities
